KEGG_LIGHT-HARVESTING_COMPLEX_II_CHLOROPHYLL_A/B_BINDING_PROTEIN_5
Populus trichocarpa, PlantGSEA

light-harvesting complex II chlorophyll a/b binding protein 5

Genes (2):
- Potri.T099400
- Potri.019G063100
